Protein lipoylation via endogenous pathway in Melioribacter roseus P3M-2

Class: Protein modification. Proteins placed by automatic annotation (unreviewed entries).

Sub-pathway: protein N(6)-(lipoyl)lysine from octanoyl-[acyl-carrier-protein]
Step 1 of 2: lipoyl(octanoyl) transferase (EC 2.3.1.181). Genes: lipB (MROS_2257, I6YY72)
  octanoyl-[ACP] + L-lysyl-[protein] = N(6)-octanoyl-L-lysyl-[protein] + holo-[ACP] + H(+) [RHEA:17665]
Step 2 of 2: lipoyl synthase (EC 2.8.1.8). Genes: lipA (MROS_2260, I6Z8K7)
  [[Fe-S] cluster scaffold protein carrying a second [4Fe-4S](2+) cluster] + N(6)-octanoyl-L-lysyl-[protein] + 2 oxidized [2Fe-2S]-[ferredoxin] + 2 S-adenosyl-L-methionine + 4 H(+) = [[Fe-S] cluster scaffold protein] + N(6)-[(R)-dihydrolipoyl]-L-lysyl-[protein] + 4 Fe(3+) + 2 hydrogen sulfide + 2 5'-deoxyadenosine + 2 L-methionine + 2 reduced [2Fe-2S]-[ferredoxin] [RHEA:16585]
